Organism: Barnesiella intestinihominis YIT 11860. Proteins placed by automatic annotation (unreviewed entries).

Sub-pathway: L-valine from pyruvate
Step 1 of 4: acetolactate synthase (EC 2.2.1.6). Genes: HMPREF9448_01001 (K0X9U4), HMPREF9448_01002 (K0XL52)
  2 pyruvate + H(+) = (2S)-2-acetolactate + CO2 [RHEA:25249]
Step 3 of 4: dihydroxy-acid dehydratase (EC 4.2.1.9). Genes: ilvD (HMPREF9448_01003, K0X1X0)
  (2R)-2,3-dihydroxy-3-methylbutanoate = 3-methyl-2-oxobutanoate + H2O [RHEA:24809]
  (2R,3R)-2,3-dihydroxy-3-methylpentanoate = (S)-3-methyl-2-oxopentanoate + H2O [RHEA:27694]
Step 4 of 4: branched-chain-amino-acid transaminase (EC 2.6.1.42). Genes: HMPREF9448_02389 (K0XEV1)
  L-valine + 2-oxoglutarate = 3-methyl-2-oxobutanoate + L-glutamate [RHEA:24813]
  L-leucine + 2-oxoglutarate = 4-methyl-2-oxopentanoate + L-glutamate [RHEA:18321]
  L-isoleucine + 2-oxoglutarate = (S)-3-methyl-2-oxopentanoate + L-glutamate [RHEA:24801]

Not placed at a step:
Other members. Genes: HMPREF9448_00999 (K0WZB7)

Pathway: L-valine biosynthesis (amino-acid biosynthesis) in Barnesiella intestinihominis YIT 11860.
